Calvin cycle in Asticcacaulis taihuensis

Class: Carbohydrate biosynthesis. Proteins placed by automatic annotation (unreviewed entries).

Member: fructose-bisphosphate aldolase (EC 4.1.2.13). Genes: SAMN02927928_1592 (A0A1G4QXR6)
  beta-D-fructose 1,6-bisphosphate = D-glyceraldehyde 3-phosphate + dihydroxyacetone phosphate [RHEA:14729]
